Lipid metabolism > lipid degradation > triacylglycerol lipase activities > diacyl-/triacylglycerol lipase activities
Salvia bowleyana, MapMan bin assignment (PLAZA 5.0)

Identifier: 5.7.1.2
Parent bin: Lipid metabolism > lipid degradation > triacylglycerol lipase activities
Child terms with annotated genes: Lipid metabolism > lipid degradation > triacylglycerol lipase activities > diacyl-/triacylglycerol lipase activities > lipase (Patatin/SDP) (3); Lipid metabolism > lipid degradation > triacylglycerol lipase activities > diacyl-/triacylglycerol lipase activities > lipase (LIP) (4); Lipid metabolism > lipid degradation > triacylglycerol lipase activities > diacyl-/triacylglycerol lipase activities > lipase (OBL) (8); Lipid metabolism > lipid degradation > triacylglycerol lipase activities > diacyl-/triacylglycerol lipase activities > lipase (ATGL) (2)

Lipid metabolism > lipid degradation > triacylglycerol lipase activities > diacyl-/triacylglycerol lipase activities > lipase (Patatin/SDP) (3):
- SalBow1G5908
- SalBow6G3928
- SalBow6G6147

Lipid metabolism > lipid degradation > triacylglycerol lipase activities > diacyl-/triacylglycerol lipase activities > lipase (LIP) (4):
SalBow7G2371 SalBow7G0180 SalBow7G3218 SalBow7G0468

Lipid metabolism > lipid degradation > triacylglycerol lipase activities > diacyl-/triacylglycerol lipase activities > lipase (OBL) (8):
- SalBow5G4996
- SalBow6G5195
- SalBow5G3594
- SalBow7G3588
- SalBow5G0333
- SalBow5G1372
- SalBow5G4300
- SalBow5G5199

Lipid metabolism > lipid degradation > triacylglycerol lipase activities > diacyl-/triacylglycerol lipase activities > lipase (ATGL) (2):
SalBow6G1869, SalBow6G0918
